One subsystem of Path2Models BMID000000141080, a genome-scale metabolic model of Picrophilus torridus (strain ATCC 700027 / DSM 9790 / JCM 10055 / NBRC 100828): 7 reactions and 4 genes.
The model assigns no subsystems; reactions are grouped by the KEGG pathway of their KEGG reaction, so a group may be only a fragment of its pathway. Arrows are two-way because the pipeline did not curate directions.

1. S-adenosylmethioninamine:spermidine 3-aminopropyltransferase, EC 2.5.1.16, 2.5.1.22
   H(+) + 5'-S-methyl-5'-thioadenosine + spermine(4+) <=> spermidine(3+) + S-adenosylmethioninaminium  (intracellular)
   Genes: PTO0613

2. S-adenosylmethioninamine:putrescine 3-aminopropyltransferase, EC 2.5.1.16
   H(+) + spermidine(3+) + 5'-S-methyl-5'-thioadenosine <=> putrescine + S-adenosylmethioninaminium  (intracellular)
   Genes: PTO0613

3. S-adenosylmethioninamine:cadaverine 3-aminopropyltransferase, EC 2.5.1.16
   H(+) + 5'-S-methyl-5'-thioadenosine + aminopropylcadaverine <=> S-adenosylmethioninaminium + cadaverine  (intracellular)
   Genes: PTO0613

4. (5-Glutamyl)-peptide:amino-acid 5-glutamyltransferase, EC 2.3.2.2
   H2O + R-S-Glutathione <=> H(+) + R-S-Cysteinylglycine + L-glutamate  (intracellular)
   Genes: PTO1185

5. glutathione gamma-glutamylaminopeptidase, EC 2.3.2.2, 3.4.11.4, 3.4.19.13
   H2O + glutathione <=> L-cysteinylglycine + L-glutamate  (intracellular)
   Genes: PTO1185

6. glutathione:L-amino-acid 5-glutamyltransferase, EC 2.3.2.2
   H(+) + an L-amino acid + glutathione <=> 5-L-glutamyl amino acid + L-cysteinylglycine  (intracellular)
   Genes: PTO1185

7. Isocitrate:NADP+ oxidoreductase (decarboxylating), EC 1.1.1.42
   CO(2) + 2-oxoglutarate + NADPH <=> NADP(+) + isocitrate(3-)  (intracellular)
   Genes: PTO0168 or PTO0426

Subsystem: Glutathione metabolism